A KEGG organism pathway
Organism: Chlorella variabilis (Eukaryotes > Plants > Green algae > Trebouxiophyceae)
Derived from the reference map by orthology, which does not show that the pathway is active here.

Interactions and regulation (reference wiring, genes placed by orthology):
  CHLNCDRAFT_59531 [SFT1] activates the complex of CHLNCDRAFT_133637 [GOSR1] + CHLNCDRAFT_48524 [STX5].
  CHLNCDRAFT_139780 [BET1] activates the complex of CHLNCDRAFT_20041 [SEC22] + CHLNCDRAFT_135887 [GOSR2] + CHLNCDRAFT_48524 [STX5].
  CHLNCDRAFT_20041 [SEC22] activates CHLNCDRAFT_138844 [STX18].

Genes:
  CHLNCDRAFT_53691: hypothetical protein [K08486]
  CHLNCDRAFT_58852: hypothetical protein [K08489]
  CHLNCDRAFT_48524: hypothetical protein [K08490]
  CHLNCDRAFT_138844: hypothetical protein [K08492]
  CHLNCDRAFT_18943: hypothetical protein [K08493]
  CHLNCDRAFT_133637: hypothetical protein [K08495]
  CHLNCDRAFT_135887: hypothetical protein [K08496]
  CHLNCDRAFT_18657: hypothetical protein [K08500]
  CHLNCDRAFT_59611: hypothetical protein [K08503]
  CHLNCDRAFT_139780: hypothetical protein [K08504]
  CHLNCDRAFT_59531: hypothetical protein [K08505]
  CHLNCDRAFT_134743: hypothetical protein [K08506]
  CHLNCDRAFT_134974: hypothetical protein [K08515]
  CHLNCDRAFT_20041: hypothetical protein [K08517]

Name of this pathway: SNARE interactions in vesicular transport - Chlorella variabilis
KEGG pathway cvr04130
Class: Genetic Information Processing > Folding, sorting and degradation
